L-phenylalanine biosynthesis in Conchiformibius steedae

Class: Amino-acid biosynthesis. Proteins placed by automatic annotation (unreviewed entries).

Sub-pathway: phenylpyruvate from prephenate
Step 1 of 1: prephenate dehydratase (EC 4.2.1.51); chorismate mutase (EC 5.4.99.5). Genes: pheA (EII21_01220, A0A3P2ADG0)
  prephenate + H(+) = 3-phenylpyruvate + CO2 + H2O [RHEA:21648]
  chorismate = prephenate [RHEA:13897]
